Pathway: Streptomycin biosynthesis - Thermosipho sp. 1070
KEGG pathway ther00521
Organism: Thermosipho sp. 1070 (Prokaryotes > Bacteria > Thermotogota > Thermosipho)
Derived from the reference map by orthology, which does not show that the pathway is active here.
Class: Metabolism > Biosynthesis of other secondary metabolites

[Reactions]
- D-Glucose 1-phosphate => dTDP-glucose. dTTP + D-Glucose 1-phosphate <=> Diphosphate + dTDP-glucose (R02328, EC 2.7.7.24). Catalysed by glucose-1-phosphate thymidylyltransferase: Y592_04765.
- D-Glucose 1-phosphate <=> D-Glucose 6-phosphate (R08639, EC 5.4.2.2). Catalysed by phosphoglucomutase: Y592_04710.
- 1D-myo-Inositol 3-phosphate => myo-Inositol. 1D-myo-Inositol 3-phosphate + H2O <=> myo-Inositol + Orthophosphate (R01187, EC 3.1.3.25). Catalysed by myo-inositol-1(or 4)-monophosphatase: Y592_06755.
- D-Glucose => D-Glucose 6-phosphate. ATP + D-Glucose <=> ADP + D-Glucose 6-phosphate (R00299, EC 2.7.1.2). Catalysed by glucokinase: Y592_06605.
